Nitrate reduction (assimilation) in Cupriavidus plantarum

Class: Nitrogen metabolism. Proteins placed by automatic annotation (unreviewed entries).

Other members. Genes: C7419_102417 (A0A316ESF5)
